Tetrahydrofolate interconversion in Bradyrhizobium hipponense

Class: One-carbon metabolism. Proteins placed by automatic annotation (unreviewed entries).

Member: glycine hydroxymethyltransferase (EC 2.1.2.1); D-alanine 2-hydroxymethyltransferase (EC 2.1.2.7). Genes: glyA (FXV83_10685, A0A5S4YTA6)
  (6R)-5,10-methylene-5,6,7,8-tetrahydrofolate + glycine + H2O = (6S)-5,6,7,8-tetrahydrofolate + L-serine [RHEA:15481]
  (6R)-5,10-methylene-5,6,7,8-tetrahydrofolate + D-alanine + H2O = 2-methylserine + (6S)-5,6,7,8-tetrahydrofolate [RHEA:10064]
Member: methylenetetrahydrofolate reductase (NADH) (EC 1.5.1.54); methylenetetrahydrofolate reductase [NAD(P)H] (EC 1.5.1.20). Genes: metF (FXV83_10395, A0A5S4YRM6)
  (6S)-5-methyl-5,6,7,8-tetrahydrofolate + NAD(+) = (6R)-5,10-methylene-5,6,7,8-tetrahydrofolate + NADH + H(+) [RHEA:19821]
Member: methylenetetrahydrofolate dehydrogenase (NADP(+)) (EC 1.5.1.5); methenyltetrahydrofolate cyclohydrolase (EC 3.5.4.9). Genes: folD (FXV83_41705, A0A5S4Y9Y4)
  (6R)-5,10-methylene-5,6,7,8-tetrahydrofolate + NADP(+) = (6R)-5,10-methenyltetrahydrofolate + NADPH [RHEA:22812]
  (6R)-5,10-methenyltetrahydrofolate + H2O = (6R)-10-formyltetrahydrofolate + H(+) [RHEA:23700]
Member: methenyltetrahydrofolate cyclohydrolase (EC 3.5.4.9); methylenetetrahydrofolate dehydrogenase (NADP(+)) (EC 1.5.1.5). Genes: folD (FXV83_34060, A0A5S4YDV4)
  (6R)-5,10-methenyltetrahydrofolate + H2O = (6R)-10-formyltetrahydrofolate + H(+) [RHEA:23700]
  (6R)-5,10-methylene-5,6,7,8-tetrahydrofolate + NADP(+) = (6R)-5,10-methenyltetrahydrofolate + NADPH [RHEA:22812]
